Organism: Paraphotobacterium marinum NSCS20N07D, genome GCF_002216855.1 (Gammaproteobacteria); 13 of 15 orthologous groups of one pathway present.

- AccA, Acetyl-CoA carboxylase alpha subunit (COG0825; EC 6.4.1.2): CF386_RS01345 (WP_089072720.1, 319 aa)
- AccB, Biotin carboxyl carrier protein (COG0511): CF386_RS03995 (WP_089073153.1, 158 aa)
- AccC, Biotin carboxylase (COG0439; EC 6.3.4.14): CF386_RS03990 (WP_089073152.1, 447 aa)
- FabD, Malonyl CoA-acyl carrier protein transacylase (COG0331; EC 2.3.1.39): CF386_RS00455 (WP_089072576.1, 307 aa)
- FabH, 3-oxoacyl-[acyl-carrier-protein] synthase III (COG0332; EC 2.3.1.41;EC 2.3.1.180): CF386_RS00460 (WP_089072577.1, 319 aa)
- FabG, 3-oxoacyl-[acyl-carrier-protein] reductase (COG1028; EC 1.1.1.100): CF386_RS00450 (WP_089072575.1, 244 aa), CF386_RS02390 (WP_089072883.1, 259 aa), CF386_RS07650 (WP_089073842.1, 244 aa), CF386_RS08010 (WP_089073911.1, 230 aa), CF386_RS09105 (WP_089074127.1, 258 aa), CF386_RS09430 (WP_089074189.1, 252 aa), CF386_RS10670 (WP_089074420.1, 245 aa), CF386_RS11510 (WP_089074582.1, 244 aa), CF386_RS11590 (WP_089074591.1, 246 aa), CF386_RS11965 (WP_089074659.1, 243 aa), CF386_RS12315 (WP_089074725.1, 244 aa)
- FabA, 3-hydroxymyristoyl/3-hydroxydecanoyl-[acyl carrier protein] dehydratase (COG0764; EC 4.2.1.59): CF386_RS01370 (WP_089072724.1, 150 aa), CF386_RS06960 (WP_089073660.1, 172 aa), CF386_RS11465 (WP_089074573.1, 114 aa)
- FabB, 3-oxoacyl-[acyl-carrier-protein] synthase (COG0304; EC 2.3.1.41): CF386_RS11500 (WP_089074580.1, 389 aa), CF386_RS11515 (WP_089074583.1, 411 aa), CF386_RS12070 (WP_089074680.1, 430 aa)
- PaaJ, Acetyl-CoA acetyltransferase (COG0183; EC 2.3.1.9): CF386_RS05570 (WP_089073418.1, 433 aa), CF386_RS11585 (WP_089074590.1, 401 aa)
- FadB, 3-hydroxyacyl-CoA dehydrogenase (COG1250; EC 1.1.1.35): CF386_RS05585 (WP_264080484.1, 227 aa)
- CaiD, Enoyl-CoA hydratase/carnithine racemase (COG1024; EC 4.2.1.17;EC 4.2.1.149): CF386_RS05575 (WP_145955015.1, 175 aa)
- CaiA, Acyl-CoA dehydrogenase (COG1960; EC 1.3.99.-): CF386_RS01250 (WP_089072708.1, 790 aa)
- AcpP, Acyl carrier protein (COG0236): CF386_RS00445 (WP_089072574.1, 78 aa), CF386_RS11450 (WP_089074570.1, 83 aa)
Not found in this genome: AccD (COG0777), FabI (COG0623)

Pathway or system: Fatty acids biosynthesis.
